Glycerol degradation via glycerol kinase pathway in Geodermatophilus siccatus

Class: Polyol metabolism. Proteins placed by automatic annotation (unreviewed entries).

Sub-pathway: sn-glycerol 3-phosphate from glycerol
Step 1 of 1: glycerol kinase (EC 2.7.1.30). Genes: glpK (SAMN05660642_03336, A0A1G9WC39), glpK (SAMN05660642_03338, A0A1G9WC98)
  glycerol + ATP = sn-glycerol 3-phosphate + ADP + H(+) [RHEA:21644]
